One subsystem of Gut microbiome atlas model msp_1024, a genome-scale metabolic model of uncultured Selenomonadales bacterium RUG048 (metagenomic species pangenome msp_1024): 8 reactions.
The model file names no subsystems; reactions are grouped by the subsystem or pathway that their identifiers have in BiGG, VMH, KEGG or MetaCyc, so a group may be only a fragment of its pathway.

1. Butanoyl-CoA:orthophosphate butanoyltransferase, EC 2.3.1.19
   Phosphate + H+ + Butyryl-CoA <=> CoA + Butanoylphosphate  (cytosol)

2. 4-Hydroxybutanoate:NAD+ oxidoreductase, EC 1.1.1.61
   NADH + H+ + 4-Oxobutanoate => NAD + 4-Hydroxybutanoate  (cytosol)

3. acetyl-CoA: 4-hydroxybutanoate CoA transferase, EC 2.8.3.-
   Acetyl-CoA + 4-Hydroxybutanoate <=> Acetate + 4-Hydroxybutyryl-CoA  (cytosol)

4. Butanoyl-CoA:acetate CoA-transferase, EC 2.8.3.8
   Acetate + Butyryl-CoA => Acetyl-CoA + Butyrate  (cytosol)

5. 4-hydroxybutyryl-CoA dehydratase, EC 4.2.1.120
   4-Hydroxybutyryl-CoA <=> H2O + 3-Butenoyl-CoA  (cytosol)

6. Vinylacetyl-CoA delta3-delta2-isomerase, EC 5.3.3.3
   3-Butenoyl-CoA <=> Crotonyl-CoA  (cytosol)

7. (S,S)-Butane-2,3-diol:NAD+ oxidoreductase, EC 1.1.1.76
   NADH + H+ + ACTN => NAD + (S,S)-2,3-Butanediol  (cytosol)

8. 3-Butyn-1-al:NAD+ oxidoreductase, EC 1.2.1.3
   H2O + NAD + 3-Butyn-1-al => NADH + 2 H+ + 3-Butynoate  (cytosol)

Subsystem: Butanoate metabolism